Prephenate biosynthesis in Nostoc commune NIES-4072

Class: Metabolic intermediate biosynthesis. Proteins placed by automatic annotation (unreviewed entries).

Sub-pathway: prephenate from chorismate
Step 1 of 1: chorismate mutase (EC 5.4.99.5). Genes: NIES4072_56060 (A0A2R5FT33)
  chorismate = prephenate [RHEA:13897]

Not placed at a step:
Other members. Genes: NIES4072_63030 (A0A2R5G3F7)
